EMBL GEMs Paraburkholderia caballeronis TNe 841: PHAs Metabolism
Organism: Paraburkholderia caballeronis TNe 841
24 reactions and 3 genes.
The model file names no subsystems; reactions are grouped by the subsystem or pathway that their identifiers have in BiGG, VMH, KEGG or MetaCyc, so a group may be only a fragment of its pathway.

- (R)-3-Hydroxydecanoyl-[acyl-carrier protein] + CoA <=> Acyl carrier protein + (R)-Hydroxydecanoyl-CoA in the cytosol. 3 Hydroxyacyl ACPCoA Transacylase, no gene assigned.
- (R)-3-Hydroxydodecanoyl-[acyl-carrier protein] + CoA <=> Acyl carrier protein + (R)-3-Hydroxydodecanoyl-CoA in the cytosol. 3 Hydroxyacyl ACPCoA Transacylase, no gene assigned.
- (R)-3-Hydroxytetradecanoyl-[acyl-carrier protein] + CoA <=> Acyl carrier protein + (R)-3-hydroxytetradecanoyl-coa in the cytosol. 3 Hydroxyacyl ACPCoA Transacylase, no gene assigned.
- (R)-3-Hydroxyhexanoyl-[acyl-carrier protein] + CoA <=> Acyl carrier protein + (R)-Hydroxyhexanoyl-CoA in the cytosol. 3 Hydroxyacyl ACPCoA Transacylase, no gene assigned.
- (R)-3-Hydroxyoctanoyl-[acyl-carrier protein] + CoA <=> Acyl carrier protein + (R)-Hydroxyoctanoyl-CoA in the cytosol. 3 Hydroxyacyl ACPCoA Transacylase, no gene assigned.
- (R)-Hydroxyoctanoyl-CoA + Medium-chain length Polyhydroxyalkanoate growing. => CoA + C8:0-Medium-chain length Polyhydroxyalkanoate. in the cytosol. PHAPC80, encoded by WP_090544544.1.
- CoA + C8:0-Medium-chain length Polyhydroxyalkanoate. => (R)-Hydroxyoctanoyl-CoA + Medium-chain length Polyhydroxyalkanoate growing. in the cytosol. DPHAPC80, encoded by WP_090550297.1.
- 3-Oxooctanoyl-CoA + H+ + NADPH <=> NADP+ + (R)-Hydroxyoctanoyl-CoA in the cytosol. 3R  3 Hydroxyacyl CoANADP oxidoreductase (EC 1.1.1.36), encoded by WP_090543214.1.
- (R)-Hydroxydecanoyl-CoA + Medium-chain length Polyhydroxyalkanoate growing. => CoA + C10:0-Medium-chain length Polyhydroxyalkanoate. in the cytosol. PHAPC100, encoded by WP_090544544.1.
- CoA + C10:0-Medium-chain length Polyhydroxyalkanoate. => (R)-Hydroxydecanoyl-CoA + Medium-chain length Polyhydroxyalkanoate growing. in the cytosol. DPHAPC100, encoded by WP_090550297.1.
- 3-Oxodecanoyl-CoA + H+ + NADPH <=> NADP+ + (R)-Hydroxydecanoyl-CoA in the cytosol. 3R  3 Hydroxyacyl CoANADP oxidoreductase (EC 1.1.1.36), encoded by WP_090543214.1.
- (R)-3-Hydroxydodecanoyl-CoA + Medium-chain length Polyhydroxyalkanoate growing. => CoA + C12:0-Medium-chain length Polyhydroxyalkanoate. in the cytosol. PHAPC120, encoded by WP_090544544.1.
- CoA + C12:0-Medium-chain length Polyhydroxyalkanoate. => (R)-3-Hydroxydodecanoyl-CoA + Medium-chain length Polyhydroxyalkanoate growing. in the cytosol. DPHAPC120, encoded by WP_090550297.1.
- 3-Oxododecanoyl-CoA + H+ + NADPH <=> NADP+ + (R)-3-Hydroxydodecanoyl-CoA in the cytosol. R  Hydroxyacyl CoANADP oxidoreductase, encoded by WP_090543214.1.
- (R)-Hydroxydodecanoyl-5-en-CoA + Medium-chain length Polyhydroxyalkanoate growing. => CoA + C12:1-Medium-chain length Polyhydroxyalkanoate. in the cytosol. PHAPC121, encoded by WP_090544544.1.
- CoA + C12:1-Medium-chain length Polyhydroxyalkanoate. => (R)-Hydroxydodecanoyl-5-en-CoA + Medium-chain length Polyhydroxyalkanoate growing. in the cytosol. DPHAPC121, encoded by WP_090550297.1.
- (R)-3-hydroxytetradecanoyl-coa + Medium-chain length Polyhydroxyalkanoate growing. => CoA + C14:0-Medium-chain length Polyhydroxyalkanoate. in the cytosol. PHAPC140, encoded by WP_090544544.1.
- CoA + C14:0-Medium-chain length Polyhydroxyalkanoate. => (R)-3-hydroxytetradecanoyl-coa + Medium-chain length Polyhydroxyalkanoate growing. in the cytosol. DPHAPC140, encoded by WP_090550297.1.
- 3-Oxotetradecanoyl-CoA + H+ + NADPH <=> NADP+ + (R)-3-hydroxytetradecanoyl-coa in the cytosol. 3R  3 Hydroxyacyl CoANADP oxidoreductase (EC 1.1.1.36), encoded by WP_090543214.1.
- (R)-3-hydroxy-cis-myristol-7-eoyl-CoA + Medium-chain length Polyhydroxyalkanoate growing. => CoA + C14:1-Medium-chain length Polyhydroxyalkanoate. in the cytosol. PHAPC141, encoded by WP_090544544.1.
- CoA + C14:1-Medium-chain length Polyhydroxyalkanoate. => (R)-3-hydroxy-cis-myristol-7-eoyl-CoA + Medium-chain length Polyhydroxyalkanoate growing. in the cytosol. DPHAPC141, encoded by WP_090550297.1.
- (R)-Hydroxyhexanoyl-CoA + Medium-chain length Polyhydroxyalkanoate growing. => CoA + C6:0-Medium-chain length Polyhydroxyalkanoate in the cytosol. PHAPC60, encoded by WP_090544544.1.
- CoA + C6:0-Medium-chain length Polyhydroxyalkanoate => (R)-Hydroxyhexanoyl-CoA + Medium-chain length Polyhydroxyalkanoate growing. in the cytosol. DPHAPC60, encoded by WP_090550297.1.
- 3-Oxohexanoyl-CoA + H+ + NADPH <=> NADP+ + (R)-Hydroxyhexanoyl-CoA in the cytosol. 3R  3 Hydroxyacyl CoANADP oxidoreductase (EC 1.1.1.36), encoded by WP_090543214.1.

Genes: WP_090550297.1, WP_090544544.1, WP_090543214.1